One subsystem of EMBL GEMs Cycloclasticus pugetii PS 1, a genome-scale metabolic model of Cycloclasticus pugetii PS 1: 12 reactions and 18 genes.
The model file names no subsystems; reactions are grouped by the subsystem or pathway that their identifiers have in BiGG, VMH, KEGG or MetaCyc, so a group may be only a fragment of its pathway.

reaction | equation | compartment | EC | gene rule | PMID
Enolase | D-Glycerate 2-phosphate ⇌ H2O + Phosphoenolpyruvate | cytosol | 4.2.1.11 | WP_020162116.1 | -
Pyruvate kinase | ADP + H+ + Phosphoenolpyruvate → ATP + Pyruvate | cytosol | 2.7.1.40 | WP_020161967.1 or WP_026362624.1 | -
Pyruvate dehydrogenase | CoA + NAD+ + Pyruvate → Acetyl-CoA + CO2 + NADH | cytosol | 2.3.1.12 | (WP_015006228.1 and WP_015006711.1 and WP_020162609.1) or (WP_015006711.1 and WP_020162608.1 and WP_020162609.1) | -
Phosphoenolpyruvate synthase | ATP + H2O + Pyruvate → AMP + 2 H+ + Phosphoenolpyruvate + Phosphate | cytosol | 2.7.9.2 | WP_020932264.1 | -
Glucose-6-phosphate isomerase | D-Glucose 6-phosphate ⇌ D-Fructose 6-phosphate | cytosol | 5.3.1.9 | WP_020162644.1 | -
Phosphofructokinase | ATP + D-Fructose 6-phosphate → ADP + D-Fructose 1,6-bisphosphate + H+ | cytosol | 2.7.1.11 | WP_015006835.1 | -
Fructose-bisphosphate aldolase | D-Fructose 1,6-bisphosphate ⇌ Dihydroxyacetone phosphate + Glyceraldehyde 3-phosphate | cytosol | 4.1.2.13 | WP_015005433.1 | -
Triose-phosphate isomerase | Dihydroxyacetone phosphate ⇌ Glyceraldehyde 3-phosphate | cytosol | 5.3.1.1 | WP_026362629.1 | -
Glyceraldehyde-3-phosphate dehydrogenase | Glyceraldehyde 3-phosphate + NAD+ + Phosphate ⇌ 3-Phospho-D-glyceroyl phosphate + H+ + NADH | cytosol | 1.2.1.59 | WP_015005370.1 or WP_020162321.1 or WP_020162691.1 | -
Glyceraldehyde-3-phosphate dehydrogenase (NAD(P)+) (phosphorylating) | 3-Phospho-D-glyceroyl phosphate + H+ + NADPH → Glyceraldehyde 3-phosphate + NADP+ + Phosphate | cytosol | 1.2.1.59 | WP_020162321.1 | -
Phosphoglycerate kinase | 3-Phospho-D-glycerate + ATP ⇌ 3-Phospho-D-glyceroyl phosphate + ADP | cytosol | 2.7.2.3 | WP_016390890.1 or WP_026362629.1 | -
Phosphoglycerate mutase | D-Glycerate 2-phosphate ⇌ 3-Phospho-D-glycerate | cytosol | 5.4.2.12 | WP_020161599.1 or WP_083923781.1 | -

Genes: WP_020162116.1, WP_015005433.1, WP_015005370.1, WP_020162321.1, WP_020162691.1, WP_015006228.1, WP_015006711.1, WP_020162609.1, WP_020162608.1, WP_015006835.1, WP_020162644.1, WP_016390890.1, WP_026362629.1, WP_020161599.1, WP_083923781.1, WP_020932264.1, WP_020161967.1, WP_026362624.1

Subsystem: Glycolysis / Gluconeogenesis